Organism: Gossypium klotzschianum. Proteins placed by automatic annotation (unreviewed entries).

Member: stearoyl-[acyl-carrier-protein] 9-desaturase (EC 1.14.19.2). Genes: Goklo_022892 (A0A7J8TP42), Goklo_028236 (A0A7J8U0J8), Goklo_016061 (A0A7J8UD04), Goklo_012398 (A0A7J8VC51), Goklo_012400 (A0A7J8VD55), Goklo_004303 (A0A7J8VN74), Goklo_004301 (A0A7J8VNS0)
  octadecanoyl-[ACP] + 2 reduced [2Fe-2S]-[ferredoxin] + O2 + 2 H(+) = (9Z)-octadecenoyl-[ACP] + 2 oxidized [2Fe-2S]-[ferredoxin] + 2 H2O [RHEA:11776]
Member: long-chain-fatty-acid--CoA ligase (EC 6.2.1.3). Genes: Goklo_025684 (A0A7J8TSL8)
  a long-chain fatty acid + ATP + CoA = a long-chain fatty acyl-CoA + AMP + diphosphate [RHEA:15421]
Other members. Genes: Goklo_026133 (A0A7J8TTQ9)

Pathway: fatty acid metabolism (lipid metabolism) in Gossypium klotzschianum.
